MapMan bin: Protein homeostasis > ubiquitin-proteasome system > ubiquitin-fold protein conjugation > SUMO conjugation (sumoylation) > SUMO E3 ligase activities > E3 ligase (HPY2/NSE2)
Species: Zea mays
Database: MapMan bin assignment (PLAZA 5.0)
Identifier: 19.2.2.2.4.2
Parent bin: Protein homeostasis > ubiquitin-proteasome system > ubiquitin-fold protein conjugation > SUMO conjugation (sumoylation) > SUMO E3 ligase activities

Genes assigned to this bin (1):
- LOC100192832 (uncharacterized LOC100192832)
